Pyrimidine synthesis in Paeniclostridium sordellii R31809
Subsystem of AGORA2 Paeniclostridium sordellii R31809, a genome-scale metabolic model of Paeniclostridium sordellii R31809, version 2.01. It holds 22 reactions and 16 genes.
Reactions are grouped by the subsystem they have in other AGORA2 strains.

1. Carbamoyl-Phosphate Synthase (Glutamine-Hydrolysing), EC 6.3.5.5
   2 ATP + L-glutamine + H2O + Bicarbonate → 2 ADP + Carbamoyl phosphate + L-glutamate + 2 H+ + phosphate  (cytoplasm)
   Genes: Paeniclostridium_sordellii_R31809__.RAST.CDS.3326 and Paeniclostridium_sordellii_R31809__.RAST.CDS.3325

2. aspartate carbamoyltransferase, EC 2.1.3.2
   L-aspartate + Carbamoyl phosphate → N-Carbamoyl-L-aspartate + H+ + phosphate  (cytoplasm)
   Genes: Paeniclostridium_sordellii_R31809__.RAST.CDS.3175

3. Dihydroorotase, EC 3.5.2.3
   (S)-dihydroorotate + H2O ⇌ N-Carbamoyl-L-aspartate + H+  (cytoplasm)
   Genes: Paeniclostridium_sordellii_R31809__.RAST.CDS.3176

4. dihydoorotic acid dehydrogenase (quinone8), EC 1.3.5.2
   (S)-dihydroorotate + Ubiquinone-8 → Orotate + Ubiquinol-8  (cytoplasm)
   Genes: Paeniclostridium_sordellii_R31809__.RAST.CDS.3178 and Paeniclostridium_sordellii_R31809__.RAST.CDS.3177

5. Orotidine-5-phosphate pyrophosphate phosphoribosyltransferase, EC 2.4.2.10
   Orotate + 5-Phospho-alpha-D-ribose 1-diphosphate → Orotidine 5-phosphate + Diphosphate  (cytoplasm)
   Genes: Paeniclostridium_sordellii_R31809__.RAST.CDS.3179

6. Orotidine-5-Phosphate Decarboxylase, EC 4.1.1.23
   H+ + Orotidine 5-phosphate → CO2 + UMP  (cytoplasm)
   Genes: Paeniclostridium_sordellii_R31809__.RAST.CDS.3324

7. dihydroorotic acid (menaquinone-8), EC 1.3.5.2
   (S)-dihydroorotate + Menaquinone 8 → Menaquinol 8 + Orotate  (cytoplasm)
   Genes: Paeniclostridium_sordellii_R31809__.RAST.CDS.3177 and Paeniclostridium_sordellii_R31809__.RAST.CDS.3178

8. Uridine Kinase (ATP:Uridine), EC 2.7.1.213, 2.7.1.48
   ATP + Uridine → ADP + H+ + UMP  (cytoplasm)
   Genes: Paeniclostridium_sordellii_R31809__.RAST.CDS.2186 or Paeniclostridium_sordellii_R31809__.RAST.CDS.2868

9. cytidine kinase (dCTP:Cytidine), EC 2.7.1.48
   Cytidine + dCTP → CMP + dCDP + H+  (cytoplasm)
   Genes: Paeniclostridium_sordellii_R31809__.RAST.CDS.2186

10. cytidine kinase (dUTP:Cytidine), EC 2.7.1.48
   Cytidine + dUTP → CMP + dUDP + H+  (cytoplasm)
   Genes: Paeniclostridium_sordellii_R31809__.RAST.CDS.2186

11. cytidine kinase (dATP:Cytidine), EC 2.7.1.48
   Cytidine + dATP → CMP + dADP + H+  (cytoplasm)
   Genes: Paeniclostridium_sordellii_R31809__.RAST.CDS.2186

12. cytidine kinase (dGTP:Cytidine), EC 2.7.1.48
   Cytidine + dGTP → CMP + dGDP + H+  (cytoplasm)
   Genes: Paeniclostridium_sordellii_R31809__.RAST.CDS.2186

13. cytidine kinase (dTTP:Cytidine), EC 2.7.1.48
   Cytidine + dTTP → CMP + dTDP + H+  (cytoplasm)
   Genes: Paeniclostridium_sordellii_R31809__.RAST.CDS.2186

14. uridine kinase (GTP:Uridine), EC 2.7.1.48
   GTP + Uridine → GDP + H+ + UMP  (cytoplasm)
   Genes: Paeniclostridium_sordellii_R31809__.RAST.CDS.2186 or Paeniclostridium_sordellii_R31809__.RAST.CDS.2868

15. uridine kinase (ITP:Uridine), EC 2.7.1.48
   ITP(3-) + Uridine → H+ + IDP(3-) + UMP  (cytoplasm)
   Genes: Paeniclostridium_sordellii_R31809__.RAST.CDS.2186 or Paeniclostridium_sordellii_R31809__.RAST.CDS.2868

16. uridine kinase (UTP:Uridine), EC 2.7.1.48
   Uridine + UTP → H+ + UDP + UMP  (cytoplasm)
   Genes: Paeniclostridium_sordellii_R31809__.RAST.CDS.2186

17. uridine kinase (dCTP:Uridine), EC 2.7.1.48
   dCTP + Uridine → dCDP + H+ + UMP  (cytoplasm)
   Genes: Paeniclostridium_sordellii_R31809__.RAST.CDS.2186

18. uridine kinase (dUTP:Uridine), EC 2.7.1.48
   dUTP + Uridine → dUDP + H+ + UMP  (cytoplasm)
   Genes: Paeniclostridium_sordellii_R31809__.RAST.CDS.2186

19. uridine kinase (dATP:Uridine), EC 2.7.1.48
   dATP + Uridine → dADP + H+ + UMP  (cytoplasm)
   Genes: Paeniclostridium_sordellii_R31809__.RAST.CDS.2186

20. uridine kinase (dGTP:Uridine), EC 2.7.1.48
   dGTP + Uridine → dGDP + H+ + UMP  (cytoplasm)
   Genes: Paeniclostridium_sordellii_R31809__.RAST.CDS.2186

21. uridine kinase (dTTP:Uridine), EC 2.7.1.48
   dTTP + Uridine → dTDP + H+ + UMP  (cytoplasm)
   Genes: Paeniclostridium_sordellii_R31809__.RAST.CDS.2186

22. yUMP synthetase, EC 4.2.1.70
   alpha-D-Ribose 5-phosphate + uracil ⇌ H2O + Pseudouridine 5-phosphate  (cytoplasm)
   Genes: (Paeniclostridium_sordellii_R31809__.RAST.CDS.410 and (Paeniclostridium_sordellii_R31809__.RAST.CDS.3007 or Paeniclostridium_sordellii_R31809__.RAST.CDS.1925)) or unknown genes and Paeniclostridium_sordellii_R31809__.RAST.CDS.2848 and Paeniclostridium_sordellii_R31809__.RAST.CDS.2108 and Paeniclostridium_sordellii_R31809__.RAST.CDS.1725 and unknown gene)